Organism: Mus musculus (translated from human by orthology)

Regulation collected from pathway and interaction resources:
- Foxp3 (Forkhead box protein P3) regulates transcription of [this gene product] [HTRIdb; PMID 20554955]
- Stat1 induces transcription of [this gene product] [ARACNe-GTEx, ExTRI, NTNU.Curated, ReMap, DoRothEA confidence C; PMID 15194680]
- Binding partners, no direction known: Ifit1 [HINT, IntAct; PMID 21642987, 33961781]; Ifit1bl1 [HINT, IntAct; PMID 21642987, 33961781]; Ifit1bl2 [HINT, IntAct; PMID 21642987, 33961781]; Ifit3 [HINT, HPRD, IntAct, SPIKE; PMID 21642987, 33961781, 16189514, 31515488]; Ifit3b [HINT, HPRD, IntAct, SPIKE; PMID 21642987, 33961781, 16189514, 31515488]

Target: Ifit2
Identifier: D3YZ80